MapMan bin: Cell division > meiotic recombination > meiotic initiation > regulatory protein (DYAD/SWI1)
Species: Chenopodium quinoa
Database: MapMan bin assignment (MapMan store resource 546)
Identifier: 13.3.1.2
Parent bin: Cell division > meiotic recombination > meiotic initiation

Genes assigned to this bin (3):
- aur62014362-ra
- aur62019103-ra
- aur62019104-ra
